Pyridoxal 5'-phosphate biosynthesis in Anoxybacteroides tepidamans

Class: Cofactor biosynthesis. Proteins placed by automatic annotation (unreviewed entries).

Member: pyridoxal 5'-phosphate synthase (glutamine hydrolyzing) (EC 4.3.3.6). Genes: pdxS (HNQ34_003497, A0A7W8ITF8)
  aldehydo-D-ribose 5-phosphate + D-glyceraldehyde 3-phosphate + L-glutamine = pyridoxal 5'-phosphate + L-glutamate + phosphate + 3 H2O + H(+) [RHEA:31507]
Member: pyridoxal 5'-phosphate synthase (glutamine hydrolyzing) (EC 4.3.3.6); glutaminase (EC 3.5.1.2). Genes: pdxT (HNQ34_003496, A0A7W8IT97)
  aldehydo-D-ribose 5-phosphate + D-glyceraldehyde 3-phosphate + L-glutamine = pyridoxal 5'-phosphate + L-glutamate + phosphate + 3 H2O + H(+) [RHEA:31507]
  L-glutamine + H2O = L-glutamate + NH4(+) [RHEA:15889]
